A KEGG organism pathway
Organism: Propionibacterium australiense (Prokaryotes > Bacteria > Actinomycetota > Propionibacterium)
Projected from a reference pathway through KEGG orthologs, so not all of it need apply to this organism.

[Reaction sequence 1 (genes listed for only part of it)]
(1) Acetyl-CoA + Oxaloacetate <=> Citrate. Citrate + CoA <=> Acetyl-CoA + H2O + Oxaloacetate (R00351, EC 2.3.3.1). Catalysed by citrate synthase: gltA2 (NCTC13651_00296).
(2) Citrate <=> cis-Aconitate. Citrate <=> cis-Aconitate + H2O (R01325, EC 4.2.1.3). Catalysed by aconitate hydratase A / 2-methylisocitrate dehydratase: acnA (NCTC13651_01002).
(3) cis-Aconitate <=> Isocitrate. Isocitrate <=> cis-Aconitate + H2O (R01900, EC 4.2.1.3). Catalysed by aconitate hydratase A / 2-methylisocitrate dehydratase: acnA.
(4) Isocitrate => Glyoxylate. Reaction R00479. No gene is listed for this step.
(5) Acetyl-CoA + Glyoxylate => (S)-Malate. Reaction R00472 or R00473 then R10612. No gene is listed for this step.
(6) (S)-Malate <=> Oxaloacetate. (S)-Malate + NAD+ <=> Oxaloacetate + NADH + H+ (R00342, EC 1.1.1.37). Catalysed by malate dehydrogenase: mdh_2 (NCTC13651_01724).

[Reaction sequence 2]
(1) Propanoyl-CoA => (S)-Methylmalonyl-CoA. ATP + Propanoyl-CoA + HCO3- <=> ADP + Orthophosphate + (S)-Methylmalonyl-CoA (R01859, EC 6.4.1.3). Catalysed by acetyl-CoA/propionyl-CoA/long-chain acyl-CoA carboxylase, biotin carboxylase, biotin carboxyl carrier protein: accC (NCTC13651_01705); propionyl-CoA/long-chain acyl-CoA carboxylase carboxyl transferase subunit: accD5 (NCTC13651_01700).
(2) (S)-Methylmalonyl-CoA => (R)-Methylmalonyl-CoA. (R)-Methylmalonyl-CoA <=> (S)-Methylmalonyl-CoA (R02765, EC 5.1.99.1). Catalysed by methylmalonyl-CoA/ethylmalonyl-CoA epimerase: NCTC13651_01202.
(3) (R)-Methylmalonyl-CoA <=> Succinyl-CoA (R00833, EC 5.4.99.2). Catalysed by methylmalonyl-CoA mutase: mutB (NCTC13651_02111), mutA (NCTC13651_02112).

[Further reactions]
* Acetyl-CoA => Acetoacetyl-CoA. 2 Acetyl-CoA <=> CoA + Acetoacetyl-CoA (R00238, EC 2.3.1.9). Catalysed by acetyl-CoA C-acetyltransferase: thlA (NCTC13651_00066).
* (2S)-Ethylmalonyl-CoA <=> (2R)-Ethylmalonyl-CoA (R09979, EC 5.1.99.1). Catalysed by methylmalonyl-CoA/ethylmalonyl-CoA epimerase: NCTC13651_01202.
* Glycine => L-Serine. 5,10-Methylenetetrahydrofolate + Glycine + H2O <=> Tetrahydrofolate + L-Serine (R00945, EC 2.1.2.1). Catalysed by glycine hydroxymethyltransferase: glyA_1 (NCTC13651_02376).
* Glycine => Ammonia. Glycine + Tetrahydrofolate + NAD+ <=> 5,10-Methylenetetrahydrofolate + Ammonia + CO2 + NADH + H+ (R01221, EC 1.4.1.27). Catalysed by dihydrolipoyl dehydrogenase: lpd (NCTC13651_01228); glycine cleavage system H protein: gcvH (NCTC13651_01032).
* L-Glutamate => L-Glutamine. ATP + L-Glutamate + Ammonia <=> ADP + Orthophosphate + L-Glutamine (R00253, EC 6.3.1.2). Catalysed by glutamine synthetase: glnA_1 (NCTC13651_00705), glnA_2 (NCTC13651_00712).
* Hydroxypyruvate <=> 2-Hydroxy-3-oxopropanoate (R01394, EC 5.3.1.22). Catalysed by hydroxypyruvate isomerase: hyi_1 (NCTC13651_00437), hyi_2 (NCTC13651_00717).
* D-Glycerate <=> 2-Hydroxy-3-oxopropanoate. D-Glycerate + NAD+ <=> 2-Hydroxy-3-oxopropanoate + NADH + H+ (R01745, EC 1.1.1.60). Catalysed by 2-hydroxy-3-oxopropionate reductase: garR_1 (NCTC13651_01420).
* D-Glycerate <=> 2-Hydroxy-3-oxopropanoate. D-Glycerate + NADP+ <=> 2-Hydroxy-3-oxopropanoate + NADPH + H+ (R01747, EC 1.1.1.60). Catalysed by 2-hydroxy-3-oxopropionate reductase: garR_1.
* D-Glycerate => 2-Phospho-D-glycerate. D-Glycerate + ATP <=> 2-Phospho-D-glycerate + ADP (R08572, EC 2.7.1.165). Catalysed by glycerate 2-kinase: glxK_1 (NCTC13651_00282).
* Ethylene glycol <=> Glycolaldehyde. Ethylene glycol + NAD+ <=> Glycolaldehyde + NADH + H+ (R01781, EC 1.1.1.77). Catalysed by lactaldehyde reductase: fucO (NCTC13651_02019).

The pathway described above: Glyoxylate and dicarboxylate metabolism - Propionibacterium australiense
KEGG pathway paus00630
Class: Metabolism > Carbohydrate metabolism
